Na+-translocating Fd:NADH oxidoreductase in Francisella tularensis sub tularensis SCHU S4

Genome GCF_000008985.1 (Gammaproteobacteria); 1 of 6 orthologous groups present.

- RnfB, Na+-translocating ferredoxin:NAD+ oxidoreductase RNF, RnfB subunit (COG2878; EC 7.2.1.2): FTT_RS03350 (WP_003020399.1, 209 aa)
Not found in this genome: RnfA (COG4657), RnfC (COG4656), RnfD (COG4658), RnfE (COG4660), RnfG (COG4659)
